Chorismate biosynthesis in Hapsidospora chrysogenum ATCC 11550

Class: Metabolic intermediate biosynthesis. Proteins placed by automatic annotation (unreviewed entries).

Sub-pathway: chorismate from D-erythrose 4-phosphate and phosphoenolpyruvate
Step 1 of 7: 3-deoxy-7-phosphoheptulonate synthase (EC 2.5.1.54). Genes: ACRE_027380 (A0A086TAV6)
  D-erythrose 4-phosphate + phosphoenolpyruvate + H2O = 7-phospho-2-dehydro-3-deoxy-D-arabino-heptonate + phosphate [RHEA:14717]
Step 6 of 7: 3-phosphoshikimate 1-carboxyvinyltransferase (EC 2.5.1.19); 3-dehydroquinate synthase (EC 4.2.3.4); 3-dehydroquinate dehydratase (EC 4.2.1.10); shikimate dehydrogenase (NADP(+)) (EC 1.1.1.25); shikimate kinase (EC 2.7.1.71). Genes: ACRE_023090 (A0A086TBW7)
  3-phosphoshikimate + phosphoenolpyruvate = 5-O-(1-carboxyvinyl)-3-phosphoshikimate + phosphate [RHEA:21256]
  7-phospho-2-dehydro-3-deoxy-D-arabino-heptonate = 3-dehydroquinate + phosphate [RHEA:21968]
  3-dehydroquinate = 3-dehydroshikimate + H2O [RHEA:21096]
  shikimate + NADP(+) = 3-dehydroshikimate + NADPH + H(+) [RHEA:17737]
  shikimate + ATP = 3-phosphoshikimate + ADP + H(+) [RHEA:13121]

Not placed at a step:
Other members. Genes: ACRE_006870 (A0A086TGN3)
